Haecon_GEMv0.2 (haecon-GEM): Beta oxidation of odd-chain fatty acids (mitochondrial)
Organism: Haemonchus contortus
38 reactions and 10 genes.

- FAD + heneicosanoyl-CoA -> (2E)-heneicosenoyl-CoA + FADH2 in the mitochondria. MAR03170 (EC 1.3.8.7, 1.3.8.8, 1.3.8.9, 1.3.99.-), encoded by V3C99_001197 or V3C99_013637.
- (2E)-heneicosenoyl-CoA + H2O -> 3-hydroxyheneicosanoyl-CoA in the mitochondria. MAR03171 (EC 4.2.1.17), encoded by V3C99_005832.
- 3-hydroxyheneicosanoyl-CoA + NAD+ -> 3-oxoheneicosanoyl-CoA + H+ + NADH in the mitochondria. MAR03172 (EC 1.1.1.35, 1.1.1.211), encoded by (V3C99_014647 or V3C99_018939) and V3C99_005832 and V3C99_009075.
- 3-oxoheneicosanoyl-CoA + CoA -> acetyl-CoA + nonadecanoyl-CoA in the mitochondria. MAR03173 (EC 2.3.1.16, 1.1.1.211), encoded by V3C99_000507 and V3C99_002456 and V3C99_005832.
- FAD + nonadecanoyl-CoA -> (2E)-nonadecenoyl-CoA + FADH2 in the mitochondria. MAR03174 (EC 1.3.8.7, 1.3.8.8, 1.3.8.9, 1.3.99.-), encoded by V3C99_001197 or V3C99_013637.
- (2E)-nonadecenoyl-CoA + H2O -> 3-hydroxynonadecanoyl-CoA in the mitochondria. MAR03175 (EC 4.2.1.17), encoded by V3C99_005832.
- 3-hydroxynonadecanoyl-CoA + NAD+ -> 3-oxononadecanoyl-CoA + H+ + NADH in the mitochondria. MAR03176 (EC 1.1.1.35, 1.1.1.211), encoded by (V3C99_014647 or V3C99_018939) and V3C99_005832 and V3C99_009075.
- 3-oxononadecanoyl-CoA + CoA -> acetyl-CoA + heptadecanoyl-CoA in the mitochondria. MAR03177 (EC 2.3.1.16, 1.1.1.211), encoded by V3C99_000507 and V3C99_002456 and V3C99_005832.
- FAD + heptadecanoyl-CoA -> (2E)-heptadecenoyl-CoA + FADH2 in the mitochondria. MAR03178 (EC 1.3.8.7, 1.3.8.8, 1.3.8.9, 1.3.99.-), encoded by V3C99_001197 or V3C99_013637.
- (2E)-heptadecenoyl-CoA + H2O -> 3-hydroxyheptadecanoyl-CoA in the mitochondria. MAR03179 (EC 4.2.1.17), encoded by V3C99_005832.
- 3-hydroxyheptadecanoyl-CoA + NAD+ -> 3-oxoheptadecanoyl-CoA + H+ + NADH in the mitochondria. MAR03180 (EC 1.1.1.35, 1.1.1.211), encoded by (V3C99_014647 or V3C99_018939) and V3C99_005832 and V3C99_009075.
- 3-oxoheptadecanoyl-CoA + CoA -> acetyl-CoA + pentadecanoyl-CoA in the mitochondria. MAR03181 (EC 2.3.1.16, 1.1.1.211), encoded by V3C99_000507 and V3C99_002456 and V3C99_005832.
- FAD + pentadecanoyl-CoA -> (2E)-pentadecenoyl-CoA + FADH2 in the mitochondria. MAR03182 (EC 1.3.8.7, 1.3.8.8, 1.3.8.9, 1.3.99.-), encoded by V3C99_001197 or V3C99_013637.
- (2E)-pentadecenoyl-CoA + H2O -> 3-hydroxypentadecanoyl-CoA in the mitochondria. MAR03183 (EC 4.2.1.17), encoded by V3C99_005832.
- 3-hydroxypentadecanoyl-CoA + NAD+ -> 3-oxopentadecanoyl-CoA + H+ + NADH in the mitochondria. MAR03184 (EC 1.1.1.35, 1.1.1.211), encoded by (V3C99_014647 or V3C99_018939) and V3C99_005832 and V3C99_009075.
- 3-oxopentadecanoyl-CoA + CoA -> acetyl-CoA + tridecanoyl-CoA in the mitochondria. MAR03185 (EC 2.3.1.16, 1.1.1.211), encoded by V3C99_000507 and V3C99_002456 and V3C99_005832.
- FAD + tridecanoyl-CoA -> (2E)-tridecenoyl-CoA + FADH2 in the mitochondria. MAR03186 (EC 1.3.8.7, 1.3.8.8, 1.3.8.9, 1.3.99.-), encoded by V3C99_001197 or V3C99_013637.
- (2E)-tridecenoyl-CoA + H2O -> 3-hydroxytridecanoyl-CoA in the mitochondria. MAR03187 (EC 4.2.1.17), encoded by V3C99_005832.
- 3-hydroxytridecanoyl-CoA + NAD+ -> 3-oxotridecanoyl-CoA + H+ + NADH in the mitochondria. MAR03188 (EC 1.1.1.35, 1.1.1.211), encoded by (V3C99_014647 or V3C99_018939) and V3C99_005832 and V3C99_009075.
- 3-oxotridecanoyl-CoA + CoA -> acetyl-CoA + undecanoyl-CoA in the mitochondria. MAR03189 (EC 2.3.1.16, 1.1.1.211), encoded by V3C99_000507 and V3C99_002456 and V3C99_005832.
- FAD + undecanoyl-CoA -> (2E)-undecenoyl-CoA + FADH2 in the mitochondria. MAR03190 (EC 1.3.8.7, 1.3.99.-), encoded by V3C99_013637.
- (2E)-undecenoyl-CoA + H2O -> 3-hydroxyundecanoyl-CoA in the mitochondria. MAR03191 (EC 4.2.1.17), encoded by V3C99_004001 or V3C99_005832.
- 3-hydroxyundecanoyl-CoA + NAD+ -> 3-oxoundecanoyl-CoA + H+ + NADH in the mitochondria. MAR03192 (EC 1.1.1.35, 1.1.1.211), encoded by (V3C99_014647 or V3C99_018939) and V3C99_005832 and V3C99_009075.
- 3-oxoundecanoyl-CoA + CoA -> acetyl-CoA + nonanoyl-CoA in the mitochondria. MAR03193 (EC 2.3.1.16, 1.1.1.211), encoded by V3C99_000507 and V3C99_002456 and V3C99_005832.
- FAD + nonanoyl-CoA -> (2E)-nonenoyl-CoA + FADH2 in the mitochondria. MAR03194 (EC 1.3.8.7, 1.3.99.-), encoded by V3C99_013637.
- (2E)-nonenoyl-CoA + H2O -> 3-hydroxynonanoyl-CoA in the mitochondria. MAR03195 (EC 4.2.1.17), encoded by V3C99_004001 or V3C99_005832.
- 3-hydroxynonanoyl-CoA + NAD+ -> 3-oxononanoyl-CoA + H+ + NADH in the mitochondria. MAR03196 (EC 1.1.1.35, 1.1.1.211), encoded by (V3C99_014647 or V3C99_018939) and V3C99_005832 and V3C99_009075.
- 3-oxononanoyl-CoA + CoA -> acetyl-CoA + heptanoyl-CoA in the mitochondria. MAR03197 (EC 2.3.1.16, 1.1.1.211), encoded by V3C99_000507 and V3C99_002456 and V3C99_005832.
- FAD + heptanoyl-CoA -> (2E)-heptenoyl-CoA + FADH2 in the mitochondria. MAR03198 (EC 1.3.8.7, 1.3.99.-), encoded by V3C99_013637.
- (2E)-heptenoyl-CoA + H2O -> 3-hydroxyheptanoyl-CoA in the mitochondria. MAR03199 (EC 4.2.1.17), encoded by V3C99_004001 or V3C99_005832.
- 3-hydroxyheptanoyl-CoA + NAD+ -> 3-oxoheptanoyl-CoA + H+ + NADH in the mitochondria. MAR03200 (EC 1.1.1.35, 1.1.1.211), encoded by (V3C99_014647 or V3C99_018939) and V3C99_005832 and V3C99_009075.
- 3-oxoheptanoyl-CoA + CoA -> acetyl-CoA + pentanoyl-CoA in the mitochondria. MAR03201 (EC 2.3.1.16, 1.1.1.211), encoded by V3C99_000507 and V3C99_002456 and V3C99_005832.
- FAD + pentanoyl-CoA -> (2E)-pentenoyl-CoA + FADH2 in the mitochondria. MAR03202 (EC 1.3.8.5), encoded by V3C99_014905.
- (2E)-pentenoyl-CoA + H2O -> 3-hydroxypentanoyl-CoA in the mitochondria. MAR03203 (EC 4.2.1.17), encoded by V3C99_004001.
- 3-hydroxypentanoyl-CoA + NAD+ -> 3-oxopentanoyl-CoA + H+ + NADH in the mitochondria. MAR03204 (EC 1.1.1.35, 1.1.1.211), encoded by (V3C99_014647 or V3C99_018939) and V3C99_005832 and V3C99_009075.
- 3-oxopentanoyl-CoA + CoA -> acetyl-CoA + propanoyl-CoA in the mitochondria. acetyl-CoA:propanoyl-CoA 2-C-acetyltransferase (EC 2.3.1.16, 1.1.1.211), encoded by V3C99_000507 and V3C99_002456 and V3C99_005832.
- (10Z)-heptadecenoyl-CoA + 7 CoA + 6 FAD + 7 H2O + 7 NAD+ -> 7 acetyl-CoA + 6 FADH2 + 7 H+ + 7 NADH + propanoyl-CoA in the mitochondria. MAR03396, no gene assigned.
- 9-heptadecenoyl-CoA + 7 CoA + 6 FAD + 7 H2O + 7 NAD+ -> 7 acetyl-CoA + 6 FADH2 + 7 H+ + 7 NADH + propanoyl-CoA in the mitochondria. MAR03397, no gene assigned.

Genes: V3C99_001197, V3C99_013637, V3C99_005832, V3C99_014647, V3C99_018939, V3C99_009075, V3C99_000507, V3C99_002456, V3C99_004001, V3C99_014905